EMBL GEMs Treponema porcinum ATCC BAA 908: Amino Acid Metabolism
Organism: Treponema porcinum ATCC BAA 908
8 reactions and 6 genes.
The model file names no subsystems; reactions are grouped by the subsystem or pathway that their identifiers have in BiGG, VMH, KEGG or MetaCyc, so a group may be only a fragment of its pathway.

1. Citramalate synthase
   Acetyl-CoA + H2O + Pyruvate -> Coenzyme A + H+ + Citramalate  (cytosol)
   Genes: cimA

2. Citramalate dehydratase
   Citramalate <-> H2O + Citraconate  (cytosol)
   Genes: B5D55_RS04270 and B5D55_RS04275

3. 3-methylmalate hydratase, EC 4.2.1.35
   H2O + Citraconate <-> D-erythro-3-Methylmalate  (cytosol)
   Genes: B5D55_RS04270 and B5D55_RS04275

4. 3-methylmalate dehydrogenase, EC 1.1.1
   Nicotinamide adenine dinucleotide + D-erythro-3-Methylmalate -> H+ + Nicotinamide adenine dinucleotide - reduced + 2-methyl-3-oxosuccinate  (cytosol)

5. 2-methyl-3-oxosuccinate decarboxylation, EC 4.1.1.3
   H+ + 2-methyl-3-oxosuccinate -> 2-Oxobutanoate + CO2  (cytosol)
   Genes: none (spontaneous)

6. Pyridoxal-5-phosphate synthase
   Glyceraldehyde 3-phosphate + L-Glutamine + Alpha-D-Ribose 5-phosphate -> L-Glutamate + H+ + 3 H2O + Phosphate + Pyridoxal 5'-phosphate  (cytosol)
   Genes: pdxT and pdxS

7. Ornithine transacetylase, EC 2.3.1.35
   N2-Acetyl-L-ornithine + L-Glutamate <-> N-Acetyl-L-glutamate + Ornithine  (cytosol)
   Genes: argJ

8. Phosphoserine:homoserine phosphotransferase
   L-Homoserine + O-Phospho-L-serine -> O-Phospho-L-homoserine + L-Serine  (cytosol)